Alpha-ribazole biosynthesis in Thermosulfuriphilus ammonigenes

Class: Nucleoside biosynthesis. Proteins placed by automatic annotation (unreviewed entries).

Sub-pathway: alpha-ribazole from 5,6-dimethylbenzimidazole
Step 1 of 2: nicotinate-nucleotide--dimethylbenzimidazole phosphoribosyltransferase (EC 2.4.2.21). Genes: cobT (G4V39_01225, A0A6G7PTR1)
  5,6-dimethylbenzimidazole + nicotinate beta-D-ribonucleotide = alpha-ribazole 5'-phosphate + nicotinate + H(+) [RHEA:11196]
